Protein lipoylation via exogenous pathway in Tissierella pigra

Class: Protein modification. Proteins placed by automatic annotation (unreviewed entries).

Sub-pathway: protein N(6)-(lipoyl)lysine from lipoate
Step 1 of 2: lipoate--protein ligase (EC 6.3.1.20). Genes: FYJ83_06720 (A0A6N7XGI8), FYJ83_14035 (A0A6N7XM08)
  L-lysyl-[lipoyl-carrier protein] + (R)-lipoate + ATP = N(6)-[(R)-lipoyl]-L-lysyl-[lipoyl-carrier protein] + AMP + diphosphate + H(+) [RHEA:49288]
